One subsystem of EMBL GEMs Mycobacterium elephantis Lipa, a genome-scale metabolic model of Mycobacterium elephantis Lipa: 33 reactions and 18 genes.
The model file names no subsystems; reactions are grouped by the subsystem or pathway that their identifiers have in BiGG, VMH, KEGG or MetaCyc, so a group may be only a fragment of its pathway.

1. Iron (II) transport via ABC system (periplasm)
   ATP [cytosol] + H2O [cytosol] + Fe2+ [periplasm] → ADP [cytosol] + Fe2+ [cytosol] + H+ [cytosol] + Phosphate [cytosol]
   Genes: ABQF28_RS20380 or WP_046754841.1

2. Iron (II) transport in via proton symport (periplasm)
   Fe2+ [periplasm] + H+ [periplasm] → Fe2+ [cytosol] + H+ [cytosol]
   Genes: WP_046750055.1

3. Iron (+2) transport in via permease (no H+)
   Fe2+ [periplasm] → Fe2+ [cytosol]
   Genes: WP_046751245.1

4. Enterochelin transport (secretion periplasm)
   Enterochelin [periplasm] + H+ [periplasm] → H+ [cytosol] + Enterochelin [extracellular space]

5. Ferroxidase, EC 1.16.3.1
   4 Fe2+ + 4 H+ + O2 → 4 Fe3+ + 2 H2O  (periplasm)
   Genes: WP_046751514.1

6. Magnesium (Mg+2) ABC transporter (ubtake, periplasm), EC 3.6.3.2
   ATP [cytosol] + H2O [cytosol] + Magnesium [periplasm] → ADP [cytosol] + H+ [cytosol] + Magnesium [cytosol] + Phosphate [cytosol]
   Genes: WP_046752068.1 or WP_046753329.1

7. Sodium proton antiporter (H:NA is 2) (periplasm)
   Sodium [cytosol] + 2 H+ [periplasm] → 2 H+ [cytosol] + Sodium [periplasm]
   Genes: WP_082933205.1

8. Sodium transport out via proton antiport (cytoplasm to periplasm)
   Sodium [cytosol] + H+ [periplasm] → H+ [cytosol] + Sodium [periplasm]
   Genes: ABQF28_RS05605 or WP_046753249.1

9. Ammonia reversible transport (periplasm)
   Ammonium [periplasm] ⇌ Ammonium [cytosol]
   Genes: none (spontaneous)

10. Nitrite transport in via proton symport, reversible (periplasm)
   H+ [periplasm] + Nitrite [periplasm] ⇌ H+ [cytosol] + Nitrite [cytosol]
   Genes: ABQF28_RS22625

11. NO transport (diffusion)
   Nitric oxide [periplasm] ⇌ Nitric oxide [cytosol]
   Genes: none (spontaneous)

12. O2 transport via diffusion (periplasm)
   O2 [periplasm] ⇌ O2 [cytosol]
   Genes: none (spontaneous)

13. Salmochelin S4 Fe III transport via ABC system periplasm
   ATP [cytosol] + H2O [cytosol] + Salmochelin-S4-Fe-III [periplasm] → ADP [cytosol] + H+ [cytosol] + Phosphate [cytosol] + Salmochelin-S4-Fe-III [cytosol]

14. Salmochelin S4 Fe III reduction Fe III unloading
   Flavin adenine dinucleotide reduced + 2 Salmochelin-S4-Fe-III → Flavin adenine dinucleotide oxidized + 2 Fe2+ + 2 H+ + 2 Salmochelin-S4  (cytosol)

15. Salmochelin S4 transport secretion periplasm
   H+ [periplasm] + Salmochelin-S4 [periplasm] → H+ [cytosol] + Salmochelin-S4 [extracellular space]

16. Cadmium (Cd+2) ABC transporter (periplasm), EC 3.6.3.46
   ATP [cytosol] + Cadmium [cytosol] + H2O [cytosol] → ADP [cytosol] + H+ [cytosol] + Phosphate [cytosol] + Cadmium [periplasm]
   Genes: WP_046752724.1

17. Cadmium (+2) transport in via permease (no H+)
   Cadmium [periplasm] → Cadmium [cytosol]
   Genes: WP_046751245.1

18. Cadmium (Cd+2) transport out via proton antiport (periplasm)
   Cadmium [cytosol] + H+ [periplasm] → H+ [cytosol] + Cadmium [periplasm]
   Genes: ABQF28_RS02790

19. Cobalt (Co+2) ABC transporter (periplasm)
   ATP [cytosol] + Co2+ [cytosol] + H2O [cytosol] → ADP [cytosol] + H+ [cytosol] + Phosphate [cytosol] + Co2+ [periplasm]
   Genes: WP_046752724.1

20. Cobalt transport in via permease (no H+)
   Co2+ [periplasm] → Co2+ [cytosol]
   Genes: WP_046751245.1

21. Cobalt (Co+2) transport out via proton antiport (periplasm)
   Co2+ [cytosol] + H+ [periplasm] → H+ [cytosol] + Co2+ [periplasm]
   Genes: ABQF28_RS02790

22. Copper (Cu+2) ABC transporter (periplasm), EC 3.6.3.4
   ATP [cytosol] + Cu2+ [cytosol] + H2O [cytosol] → ADP [cytosol] + H+ [cytosol] + Phosphate [cytosol] + Cu2+ [periplasm]
   Genes: WP_046752724.1

23. Copper transport in via permease (no H+)
   Cu2+ [periplasm] → Cu2+ [cytosol]
   Genes: WP_046751245.1

24. Potassium transport in via proton symport (periplasm)
   H+ [periplasm] + Potassium [periplasm] → H+ [cytosol] + Potassium [cytosol]
   Genes: WP_046750919.1 or WP_082944550.1

25. Potassium transport out via proton antiport (periplasm)
   Potassium [cytosol] + H+ [periplasm] → H+ [cytosol] + Potassium [periplasm]
   Genes: WP_046750919.1 or ABQF28_RS05605

26. Manganese (Mn+2) transport out via proton antiport (periplasm)
   Mn2+ [cytosol] + H+ [periplasm] → H+ [cytosol] + Mn2+ [periplasm]
   Genes: ABQF28_RS02790

27. Manganese transport in via permease (no H+)
   Mn2+ [periplasm] → Mn2+ [cytosol]
   Genes: WP_046751245.1

28. Nickle (Ni+2) ABC transporter (periplasm), EC 3.6.3.24
   ATP [cytosol] + H2O [cytosol] + Nickel [cytosol] → ADP [cytosol] + H+ [cytosol] + Phosphate [cytosol] + Nickel [periplasm]
   Genes: WP_046752724.1

29. Nickel transport via ABC system (uptake, periplasm), EC 3.6.3.24
   ATP [cytosol] + H2O [cytosol] + Nickel [periplasm] → ADP [cytosol] + H+ [cytosol] + Nickel [cytosol] + Phosphate [cytosol]
   Genes: WP_046753303.1 and cbiQ and WP_046753306.1

30. Nickle (Ni+2) transport out via proton antiport (periplasm)
   Nickel [cytosol] + H+ [periplasm] → H+ [cytosol] + Nickel [periplasm]
   Genes: ABQF28_RS02790

31. Zinc (Zn+2) ABC transporter, efflux (periplasm), EC 3.6.3.5
   ATP [cytosol] + H2O [cytosol] + Zinc [cytosol] → ADP [cytosol] + H+ [cytosol] + Phosphate [cytosol] + Zinc [periplasm]
   Genes: WP_046752724.1

32. Zinc transport in via permease (no H+)
   Zinc [periplasm] → Zinc [cytosol]
   Genes: WP_046751245.1

33. Zinc (Zn+2) transport out via proton antiport (periplasm)
   Zinc [cytosol] + H+ [periplasm] → H+ [cytosol] + Zinc [periplasm]
   Genes: ABQF28_RS02790

Genes: WP_046752724.1, ABQF28_RS02790, WP_046751245.1, ABQF28_RS20380, WP_046754841.1, WP_046750055.1, WP_046751514.1, WP_046750919.1, WP_082944550.1, ABQF28_RS05605, WP_046752068.1, WP_046753329.1, WP_082933205.1, WP_046753249.1, WP_046753303.1, cbiQ, WP_046753306.1, ABQF28_RS22625

Subsystem: Inorganic Ion Transport and Metabolism